Organism: Homo sapiens
Evidence: text mining, prediction, high-throughput screens or automatic expansion of pathway diagrams; not curated as such by hand

Text-mined or predicted regulation:
Transcription factors without a cited paper, each regulates transcription of [this gene product]: CEBPA, CTCF, ETS1, FOXA1, FOXP1, GATA3, HNF4A, RUNX1, STAT1, TAL1, TFAP2C [PAZAR, DoRothEA confidence D]; FOS [JASPAR, PAZAR, DoRothEA confidence C]; HOXB13, ZNF766 [ReMap, DoRothEA confidence D]; MITF [ARACNe-GTEx, PAZAR, DoRothEA confidence D]; MYC [RegNetwork, TRED, DoRothEA confidence D]; YY1 [ENCODE-proximal]

Target: SLMAP
Identifier: Q14BN4
Protein name: Sarcolemmal membrane-associated protein